# Lysine biosynthesis - Janibacter melonis
KEGG pathway jme00300
Organism: Janibacter melonis (Prokaryotes > Bacteria > Actinomycetota > Janibacter)
Projected from a reference pathway through KEGG orthologs, so not all of it need apply to this organism.
Class: Metabolism > Amino acid metabolism

## Lysine biosynthesis, succinyl-DAP pathway, aspartate => lysine (module M00016, complete in this genome)
1. L-Aspartate => 4-Phospho-L-aspartate. ATP + L-Aspartate <=> ADP + 4-Phospho-L-aspartate (R00480, EC 2.7.2.4). Catalysed by aspartate kinase: EEW87_002185.
2. 4-Phospho-L-aspartate => L-Aspartate 4-semialdehyde. L-Aspartate 4-semialdehyde + Orthophosphate + NADP+ <=> 4-Phospho-L-aspartate + NADPH + H+ (R02291, EC 1.2.1.11). Catalysed by aspartate-semialdehyde dehydrogenase: EEW87_002190, EEW87_005785.
3. L-Aspartate 4-semialdehyde => (2S,4S)-4-Hydroxy-2,3,4,5-tetrahydrodipicolinate. L-Aspartate 4-semialdehyde + Pyruvate <=> (2S,4S)-4-Hydroxy-2,3,4,5-tetrahydrodipicolinate + H2O (R10147, EC 4.3.3.7). Catalysed by 4-hydroxy-tetrahydrodipicolinate synthase: dapA (EEW87_005350).
4. (2S,4S)-4-Hydroxy-2,3,4,5-tetrahydrodipicolinate => 2,3,4,5-Tetrahydrodipicolinate. 2,3,4,5-Tetrahydrodipicolinate + NAD+ + H2O <=> (2S,4S)-4-Hydroxy-2,3,4,5-tetrahydrodipicolinate + NADH + H+ (R04198, EC 1.17.1.8). Catalysed by 4-hydroxy-tetrahydrodipicolinate reductase: EEW87_005280. Alternatively: 2,3,4,5-Tetrahydrodipicolinate + NADP+ + H2O <=> (2S,4S)-4-Hydroxy-2,3,4,5-tetrahydrodipicolinate + NADPH + H+ (R04199, EC 1.17.1.8). Catalysed by 4-hydroxy-tetrahydrodipicolinate reductase: EEW87_005280.
5. 2,3,4,5-Tetrahydrodipicolinate => N-Succinyl-2-L-amino-6-oxoheptanedioate. Succinyl-CoA + 2,3,4,5-Tetrahydrodipicolinate + H2O <=> CoA + N-Succinyl-2-L-amino-6-oxoheptanedioate (R04365, EC 2.3.1.117). Catalysed by 2,3,4,5-tetrahydropyridine-2,6-dicarboxylate N-succinyltransferase: dapD (EEW87_011385).
6. N-Succinyl-2-L-amino-6-oxoheptanedioate <=> N-Succinyl-LL-2,6-diaminoheptanedioate. N-Succinyl-LL-2,6-diaminoheptanedioate + 2-Oxoglutarate <=> N-Succinyl-2-L-amino-6-oxoheptanedioate + L-Glutamate (R04475, EC 2.6.1.17). Catalysed by acetylornithine/N-succinyldiaminopimelate aminotransferase: EEW87_006220; N-succinyldiaminopimelate aminotransferase: EEW87_009850.
7. N-Succinyl-LL-2,6-diaminoheptanedioate => LL-2,6-Diaminoheptanedioate. N-Succinyl-LL-2,6-diaminoheptanedioate + H2O <=> Succinate + LL-2,6-Diaminoheptanedioate (R02734, EC 3.5.1.18). Catalysed by succinyl-diaminopimelate desuccinylase: EEW87_011370.
8. LL-2,6-Diaminoheptanedioate <=> meso-2,6-Diaminoheptanedioate (R02735, EC 5.1.1.7). Catalysed by diaminopimelate epimerase: EEW87_005565.
9. meso-2,6-Diaminoheptanedioate => L-Lysine. meso-2,6-Diaminoheptanedioate <=> L-Lysine + CO2 (R00451, EC 4.1.1.20). Catalysed by diaminopimelate decarboxylase: lysA (EEW87_010680).

## Further reactions
  N6-(L-1,3-Dicarboxypropyl)-L-lysine <=> L-Lysine. N6-(L-1,3-Dicarboxypropyl)-L-lysine + NAD+ + H2O <=> L-Lysine + 2-Oxoglutarate + NADH + H+ (R00715, EC 1.5.1.7). Catalysed by saccharopine dehydrogenase (NAD+, L-lysine forming): EEW87_004530.
  meso-2,6-Diaminoheptanedioate => UDP-N-acetylmuramoyl-L-alanyl-gamma-D-glutamyl-meso-2,6-diaminopimelate. ATP + UDP-N-acetylmuramoyl-L-alanyl-D-glutamate + meso-2,6-Diaminoheptanedioate <=> ADP + Orthophosphate + UDP-N-acetylmuramoyl-L-alanyl-gamma-D-glutamyl-meso-2,6-diaminopimelate (R02788, EC 6.3.2.13). Catalysed by UDP-N-acetylmuramoyl-L-alanyl-D-glutamate--2,6-diaminopimelate ligase: EEW87_009090.
  UDP-N-acetylmuramoyl-L-alanyl-gamma-D-glutamyl-meso-2,6-diaminopimelate => UDP-N-acetylmuramoyl-L-alanyl-D-glutamyl-6-carboxy-L-lysyl-D-alanyl-D-alanine. ATP + UDP-N-acetylmuramoyl-L-alanyl-gamma-D-glutamyl-meso-2,6-diaminopimelate + D-Alanyl-D-alanine <=> ADP + Orthophosphate + UDP-N-acetylmuramoyl-L-alanyl-D-glutamyl-6-carboxy-L-lysyl-D-alanyl-D-alanine (R04617, EC 6.3.2.10). Catalysed by UDP-N-acetylmuramoyl-tripeptide--D-alanyl-D-alanine ligase: murF (EEW87_009085).
  L-Homoserine <=> L-Aspartate 4-semialdehyde. L-Homoserine + NAD+ <=> L-Aspartate 4-semialdehyde + NADH + H+ (R01773, EC 1.1.1.3). Catalysed by homoserine dehydrogenase: EEW87_010675.
  L-Homoserine <=> L-Aspartate 4-semialdehyde. L-Homoserine + NADP+ <=> L-Aspartate 4-semialdehyde + NADPH + H+ (R01775, EC 1.1.1.3). Catalysed by homoserine dehydrogenase: EEW87_010675.

## Modules complete in this genome
  Lysine biosynthesis, succinyl-DAP pathway, aspartate => lysine (M00016)
